Chromatin organisation > post-translational histone modification > histone lysine methylation > COMPASS histone trimethylation complex
Amborella trichopoda, MapMan bin assignment (PLAZA 5.0)

Identifier: 12.3.3.1
Parent bin: Chromatin organisation > post-translational histone modification > histone lysine methylation
Child terms with annotated genes: Chromatin organisation > post-translational histone modification > histone lysine methylation > COMPASS histone trimethylation complex > component ASH2 (1); Chromatin organisation > post-translational histone modification > histone lysine methylation > COMPASS histone trimethylation complex > component RBL (1); Chromatin organisation > post-translational histone modification > histone lysine methylation > COMPASS histone trimethylation complex > component WDR5 (2); Chromatin organisation > post-translational histone modification > histone lysine methylation > COMPASS histone trimethylation complex > auxiliary component S2Lb (2)

Chromatin organisation > post-translational histone modification > histone lysine methylation > COMPASS histone trimethylation complex > component ASH2 (1):
ATR0733G130

Chromatin organisation > post-translational histone modification > histone lysine methylation > COMPASS histone trimethylation complex > component RBL (1):
- ATR0661G188

Chromatin organisation > post-translational histone modification > histone lysine methylation > COMPASS histone trimethylation complex > component WDR5 (2):
ATR0332G110, ATR0332G039

Chromatin organisation > post-translational histone modification > histone lysine methylation > COMPASS histone trimethylation complex > auxiliary component S2Lb (2):
- ATR0481G012
- ATR0585G146
